Biosynthesis of various plant secondary metabolites - Kingella kingae
KEGG pathway kki00999
Organism: Kingella kingae (Prokaryotes > Bacteria > Betaproteobacteria > Kingella)
Projected from a reference pathway through KEGG orthologs, so not all of it need apply to this organism.
Only part of this genome's gene assignments is listed here.
Class: Metabolism > Biosynthesis of other secondary metabolites

[Reactions]
  L-Methionine => S-Adenosyl-L-methionine. Orthophosphate + Diphosphate + S-Adenosyl-L-methionine <=> ATP + L-Methionine + H2O (R00177, EC 2.5.1.6). Catalysed by S-adenosylmethionine synthetase: metK (KKKWG1_1016).
  3-Dehydroshikimate => 3,5-Dehydroshikimate. 3-Dehydroshikimate + NADP+ <=> 3,5-Dehydroshikimate + NADPH + H+ (R12885, EC 1.1.1.25). Catalysed by shikimate dehydrogenase: aroE (KKKWG1_1855).
